A KEGG organism pathway
Organism: Sciurus vulgaris (Eurasian red squirrel)
Genes are placed on KEGG's reference pathway by orthology. The organism may not use every step.
Only part of this genome's gene assignments is listed here.

[Reactions]
Malonyl-[acp] methyl ester => 3-Ketoglutaryl-[acp] methyl ester. Malonyl-[acp] methyl ester + Malonyl-[acyl-carrier protein] <=> 3-Ketoglutaryl-[acp] methyl ester + CO2 + Acyl-carrier protein (R10115, EC 2.3.1.179). Catalysed by 3-oxoacyl-[acyl-carrier-protein] synthase II: OXSM (306647062).
Glutaryl-[acp] methyl ester => 3-Ketopimeloyl-[acp] methyl ester. Glutaryl-[acp] methyl ester + Malonyl-[acyl-carrier protein] <=> 3-Ketopimeloyl-[acp] methyl ester + CO2 + Acyl-carrier protein (R10119, EC 2.3.1.179). Catalysed by 3-oxoacyl-[acyl-carrier-protein] synthase II: OXSM.
Biotin => Biotinyl-5'-AMP. ATP + Biotin <=> Diphosphate + Biotinyl-5'-AMP (R01074, EC 6.3.4.10, 6.3.4.11, 6.3.4.15, 6.3.4.9). Catalysed by biotin---protein ligase: HLCS (306670523).
Biotinyl-5'-AMP => Holo-[carboxylase]. Biotinyl-5'-AMP + Apo-[carboxylase] <=> AMP + Holo-[carboxylase] (R05145, EC 6.3.4.10, 6.3.4.11, 6.3.4.15, 6.3.4.9). Catalysed by biotin---protein ligase: HLCS.
Biocytin => L-Lysine + Biotin. Biocytin + H2O <=> Biotin + L-Lysine (R01077, EC 3.5.1.12). Catalysed by biotinidase: BTD (306646028).

The pathway described above: Biotin metabolism - Sciurus vulgaris (Eurasian red squirrel)
KEGG pathway svul00780
Class: Metabolism > Metabolism of cofactors and vitamins
